One subsystem of EMBL GEMs Planomicrobium okeanokoites Marseille P2029, a genome-scale metabolic model of Planomicrobium okeanokoites Marseille P2029: 5 reactions and 6 genes.
The model file names no subsystems; reactions are grouped by the subsystem or pathway that their identifiers have in BiGG, VMH, KEGG or MetaCyc, so a group may be only a fragment of its pathway.

1. Glutamine synthetase, EC 6.3.1.2
   ATP + L-Glutamate + Ammonium → ADP + L-Glutamine + H+ + Phosphate  (cytosol)
   Genes: WP_084245391.1

2. Glutaminase, EC 6.3.5.5
   L-Glutamine + H2O → L-Glutamate + Ammonium  (cytosol)
   Genes: WP_084244019.1

3. Glutamate dehydrogenase  NAD, EC 1.4.1.4
   L-Glutamate + H2O + NAD+ → 2-Oxoglutarate + H+ + NADH + Ammonium  (cytosol)
   Genes: WP_084242463.1 or WP_084243209.1

4. Glutamate dehydrogenase (NADP), EC 1.4.1.4
   L-Glutamate + H2O + NADP+ ⇌ 2-Oxoglutarate + H+ + NADPH + Ammonium  (cytosol)
   Genes: WP_084243209.1

5. Glutamate synthase (NADPH), EC 1.4.1.13
   2-Oxoglutarate + L-Glutamine + H+ + NADPH → 2 L-Glutamate + NADP+  (cytosol)
   Genes: WP_084243906.1 and WP_084243907.1

Subsystem: Glutamate metabolism